Organism: Arabidopsis thaliana
Source: MapMan bin assignment (MapMan store resource 532)

Genes assigned to this bin (3):
- FIB1 (fibrillarin 1)
- FIB2 (fibrillarin 2)
- AT5G52490 (Fibrillarin family protein)

MapMan bin: Protein biosynthesis > ribosome biogenesis > rRNA biosynthesis > post-transcriptional rRNA modification > methylation > C/D small nucleolar ribonucleoprotein (snoRNP) rRNA methylation complex > methyltransferase component Nop1/fibrillarin
Identifier: 17.1.1.2.1.5.1
Parent bin: Protein biosynthesis > ribosome biogenesis > rRNA biosynthesis > post-transcriptional rRNA modification > methylation > C/D small nucleolar ribonucleoprotein (snoRNP) rRNA methylation complex
